Organism: Lotus japonicus
Source: MapMan bin assignment (MapMan store resource 543)

Genes assigned to this bin (2):
- lotjagi2g1v0128100
- lotjagi3g1v0445500

MapMan bin: Protein translocation > mitochondrion > inner mitochondrion membrane TIM translocation system > accessory PAM module > associated co-chaperone component Pam16
Identifier: 23.2.2.6.3
Parent bin: Protein translocation > mitochondrion > inner mitochondrion membrane TIM translocation system > accessory PAM module
